DUMP biosynthesis in Williamsia limnetica

Class: Pyrimidine metabolism. Proteins placed by automatic annotation (unreviewed entries).

Sub-pathway: dUMP from dCTP
Step 1 of 1: dCTP deaminase (dUMP-forming) (EC 3.5.4.30). Genes: dcd (DFR67_1334, A0A318RFG7)
  dCTP + 2 H2O = dUMP + NH4(+) + diphosphate [RHEA:19205]

Sub-pathway: dUMP from dCTP (dUTP route)
Step 2 of 2: dUTP diphosphatase (EC 3.6.1.23). Genes: dut (DFR67_101517, A0A318RTY2)
  dUTP + H2O = dUMP + diphosphate + H(+) [RHEA:10248]
